Organism: Arabidopsis thaliana
Source: MapMan bin assignment (PLAZA 5.0)

Genes assigned to this bin (4):
- TGA6 (TGACG motif-binding factor 6)
- AHBP-1B (bZIP transcription factor family protein)
- PAN (bZIP transcription factor family protein)
- OBF5 (OCS-element binding factor 5)

MapMan bin: External stimuli response > pathogen > defense mechanisms > systemic acquired resistance (SAR) > NPR1-interactive transcription factor (TGA)
Identifier: 26.9.3.1.2
Parent bin: External stimuli response > pathogen > defense mechanisms > systemic acquired resistance (SAR)
